Prephenate biosynthesis in Geobacter pickeringii

Class: Metabolic intermediate biosynthesis. Proteins placed by automatic annotation (unreviewed entries).

Sub-pathway: prephenate from chorismate
Step 1 of 1: chorismate mutase (EC 5.4.99.5); prephenate dehydratase (EC 4.2.1.51). Genes: GPICK_03720 (A0A0B5BC39)
  chorismate = prephenate [RHEA:13897]
  prephenate + H(+) = 3-phenylpyruvate + CO2 + H2O [RHEA:21648]
